A KEGG organism pathway
Organism: Massilia forsythiae (Prokaryotes > Bacteria > Betaproteobacteria > Massilia)
Genes are placed on KEGG's reference pathway by orthology. The organism may not use every step.
Only part of this genome's gene assignments is listed here.

[Reaction sequence 1]
Step 1: L-Aspartate => Iminoaspartate. L-Aspartate + Oxygen <=> Iminoaspartate + Hydrogen peroxide (R00481, EC 1.4.3.16). Catalysed by L-aspartate oxidase: nadB (HH212_21600).
Step 2: Iminoaspartate => Quinolinate. Quinolinate + 2 H2O + Orthophosphate <=> Iminoaspartate + Glycerone phosphate (R04292, EC 2.5.1.72). Catalysed by quinolinate synthase: nadA (HH212_21580).
Step 3: Quinolinate => Nicotinate D-ribonucleotide. Nicotinate D-ribonucleotide + Diphosphate + CO2 <=> Quinolinate + 5-Phospho-alpha-D-ribose 1-diphosphate (R03348, EC 2.4.2.19). Catalysed by nicotinate-nucleotide pyrophosphorylase (carboxylating): HH212_21585.
Step 4: Nicotinate D-ribonucleotide <=> Deamino-NAD+. ATP + Nicotinate D-ribonucleotide <=> Diphosphate + Deamino-NAD+ (R03005, EC 2.7.7.18). Catalysed by nicotinate-nucleotide adenylyltransferase: HH212_12420.
Step 5: Deamino-NAD+ => NAD+. ATP + Deamino-NAD+ + L-Glutamine + H2O <=> AMP + Diphosphate + NAD+ + L-Glutamate (R00257, EC 6.3.5.1). Catalysed by NAD+ synthase (glutamine-hydrolysing): HH212_25620.

[Further reactions]
  Nicotinate => 6-Hydroxynicotinate. Nicotinate + H2O + 2 Ferricytochrome <=> 6-Hydroxynicotinate + 2 Ferrocytochrome + 2 H+ (R09473, EC 1.17.2.1). Catalysed by nicotinate dehydrogenase subunit A: HH212_20510; nicotinate dehydrogenase subunit B: HH212_20515.
  Succinate semialdehyde => Succinate. Succinate semialdehyde + NAD+ + H2O <=> Succinate + NADH + H+ (R00713, EC 1.2.1.16). Catalysed by succinate-semialdehyde dehydrogenase / glutarate-semialdehyde dehydrogenase: gabD (HH212_10560), HH212_18055.
  Succinate semialdehyde => Succinate. Succinate semialdehyde + NADP+ + H2O <=> Succinate + NADPH + H+ (R00714, EC 1.2.1.16, 1.2.1.79). Catalysed by succinate-semialdehyde dehydrogenase / glutarate-semialdehyde dehydrogenase: gabD, HH212_18055.
  Nicotinate D-ribonucleotide <=> Nicotinate. Nicotinate D-ribonucleotide + Diphosphate + ADP + Orthophosphate <=> Nicotinate + 5-Phospho-alpha-D-ribose 1-diphosphate + ATP + H2O + H+ (R01724, EC 6.3.4.21). Catalysed by nicotinate phosphoribosyltransferase: pncB (HH212_17705).
  Nicotinate D-ribonucleotide => Nicotinate D-ribonucleoside. Nicotinate D-ribonucleotide + H2O <=> Nicotinate D-ribonucleoside + Orthophosphate (R03346, EC 3.1.3.5). Catalysed by 5'-nucleotidase: HH212_00420, HH212_03290; 5'/3'-nucleotidase: surE (HH212_15410).
  Nicotinate D-ribonucleoside <=> Nicotinate. Nicotinate D-ribonucleoside + Orthophosphate <=> Nicotinate + alpha-D-Ribose 1-phosphate + H+ (R02295, EC 2.4.2.1). Catalysed by purine-nucleoside phosphorylase: xapA (HH212_03205).
  Deamino-NAD+ => Nicotinate D-ribonucleotide. Deamino-NAD+ + H2O <=> AMP + Nicotinate D-ribonucleotide (R03004, EC 3.6.1.22). Catalysed by NAD+ diphosphatase: nudC (HH212_09360).
  Nicotinamide => Nicotinate. Nicotinamide + H2O <=> Nicotinate + Ammonia (R01268, EC 3.5.1.19). Catalysed by nicotinamidase/pyrazinamidase: HH212_17820.
  NAD+ => Nicotinamide D-ribonucleotide. NAD+ + H2O <=> AMP + Nicotinamide D-ribonucleotide (R00103, EC 3.6.1.22). Catalysed by NAD+ diphosphatase: nudC.
  Nicotinamide D-ribonucleotide <=> NAD+. ATP + Nicotinamide D-ribonucleotide <=> Diphosphate + NAD+ (R00137, EC 2.7.7.18). Catalysed by nicotinate-nucleotide adenylyltransferase: HH212_12420.
  NAD+ => NADP+. ATP + NAD+ <=> ADP + NADP+ (R00104, EC 2.7.1.23). Catalysed by NAD+ kinase: HH212_10510.
  NAD+ <=> NADP+. NADPH + NAD+ + H+ <=> NADP+ + NADH + H+ (R13176, EC 7.1.1.1). Catalysed by proton-translocating NAD(P)+ transhydrogenase subunit alpha: HH212_10215, HH212_10220; proton-translocating NAD(P)+ transhydrogenase subunit beta: HH212_10225.
  Nicotinamide D-ribonucleotide => Nicotinate D-ribonucleotide. Nicotinamide D-ribonucleotide + H2O <=> Nicotinate D-ribonucleotide + Ammonia (R02322, EC 3.5.1.42). Catalysed by nicotinamide-nucleotide amidase: HH212_10870.
  Nicotinamide D-ribonucleotide => Nicotinamide-beta-riboside. Nicotinamide D-ribonucleotide + H2O <=> Nicotinamide-beta-riboside + Orthophosphate (R02323, EC 3.1.3.5). Catalysed by 5'-nucleotidase: HH212_00420, HH212_03290; 5'/3'-nucleotidase: surE.
  Nicotinamide-beta-riboside <=> Nicotinamide. Nicotinamide-beta-riboside + Orthophosphate <=> Nicotinamide + alpha-D-Ribose 1-phosphate (R02294, EC 2.4.2.1). Catalysed by purine-nucleoside phosphorylase: xapA.

Name of this pathway: Nicotinate and nicotinamide metabolism - Massilia forsythiae
KEGG pathway mfy00760
Class: Metabolism > Metabolism of cofactors and vitamins

[Modules complete in this genome]
  NAD biosynthesis, aspartate => quinolinate => NAD (M00115)
